# Protein homeostasis > protein quality control > ER Quality Control (ERQC) machinery > calnexin/calreticulin chaperone system > alpha-1,2 exomannosidase (MNL)

Organism: Physcomitrium patens
Source: MapMan bin assignment (PLAZA 5.0)

Genes assigned to this bin (1):
- LOC112294749 (alpha-mannosidase I MNS4)

Identifier: 19.1.1.1.4
Parent bin: Protein homeostasis > protein quality control > ER Quality Control (ERQC) machinery > calnexin/calreticulin chaperone system
